Histidine metabolism in Dickeya zeae Ech586
Subsystem of EMBL GEMs Dickeya zeae Ech586, a genome-scale metabolic model of Dickeya zeae Ech586. It holds 15 reactions and 15 genes.
The model file names no subsystems; reactions are grouped by the subsystem or pathway that their identifiers have in BiGG, VMH, KEGG or MetaCyc, so a group may be only a fragment of its pathway.

- ATP + Alpha-D-Ribose 5-phosphate ⇌ AMP + H+ + 5-Phospho-alpha-D-ribose 1-diphosphate in the cytosol. Phosphoribosylpyrophosphate synthetase (EC 2.7.6.1), encoded by WP_026358105.1.
- ATP + 5-Phospho-alpha-D-ribose 1-diphosphate → Diphosphate + 1-(5-Phosphoribosyl)-ATP in the cytosol. ATP phosphoribosyltransferase (EC 2.4.2.17), encoded by WP_012884936.1.
- H2O + 1-(5-Phosphoribosyl)-ATP → H+ + Diphosphate + 1-(5-Phosphoribosyl)-AMP in the cytosol. Phosphoribosyl-ATP pyrophosphatase (EC 3.6.1.31), encoded by WP_012884943.1.
- H2O + 1-(5-Phosphoribosyl)-AMP → 1-(5-Phosphoribosyl)-5-[(5-phosphoribosylamino)methylideneamino]imidazole-4-carboxamide in the cytosol. Phosphoribosyl-AMP cyclohydrolase (EC 3.5.4.19), encoded by WP_012884943.1.
- 1-(5-Phosphoribosyl)-5-[(5-phosphoribosylamino)methylideneamino]imidazole-4-carboxamide ⇌ 5-[(5-phospho-1-deoxyribulos-1-ylamino)methylideneamino]-1-(5-phosphoribosyl)imidazole-4-carboxamide in the cytosol. 1-(5-phosphoribosyl)-5-[(5-phosphoribosylamino)methylideneamino)imidazole-4-carboxamide isomerase (EC 5.3.1.16), encoded by WP_012884941.1.
- L-Glutamine + 5-[(5-phospho-1-deoxyribulos-1-ylamino)methylideneamino]-1-(5-phosphoribosyl)imidazole-4-carboxamide → 5-Amino-1-(5-Phospho-D-ribosyl)imidazole-4-carboxamide + D-erythro-1-(Imidazol-4-yl)glycerol 3-phosphate + L-Glutamate + H+ in the cytosol. Imidazole-glycerol-3-phosphate synthase (EC 4.1.3.-), encoded by WP_012884940.1 and WP_012884942.1.
- D-erythro-1-(Imidazol-4-yl)glycerol 3-phosphate → H2O + 3-(Imidazol-4-yl)-2-oxopropyl phosphate in the cytosol. Imidazoleglycerol-phosphate dehydratase (EC 4.2.1.19), encoded by WP_012884939.1.
- L-Glutamate + 3-(Imidazol-4-yl)-2-oxopropyl phosphate → 2-Oxoglutarate + L-Histidinol phosphate in the cytosol. Histidinol-phosphate transaminase (EC 2.6.1.9), encoded by WP_012884938.1.
- H2O + L-Histidinol phosphate → L-Histidinol + Phosphate in the cytosol. Histidinol-phosphatase (EC 3.1.3.15), encoded by WP_012884939.1.
- H2O + L-Histidinol + 2 NAD+ → 3 H+ + L-Histidine + 2 NADH in the cytosol. Histidinol dehydrogenase (EC 1.1.1.23), encoded by WP_012884937.1.
- L-Histidine → Ammonium + Urocanate in the cytosol. Histidase r (EC 4.3.1.3), encoded by WP_012885589.1 or WP_012885598.1.
- H2O + Urocanate → 4-Imidazolone-5-propanoate in the cytosol. Urocanase (EC 4.2.1.49), encoded by WP_012885588.1.
- H2O + 4-Imidazolone-5-propanoate → H+ + N-Formimidoyl-L-glutamate in the cytosol. Imidazolonepropionase (EC 3.5.2.7), encoded by WP_012885605.1.
- 2 H+ + H2O + N-Formimidoyl-L-glutamate → Ammonia + N-Formyl-L-glutamate in the cytosol. FORGLUIH (EC 3.5.3.13), encoded by WP_012885604.1.
- H2O + N-Formyl-L-glutamate → Formate + L-Glutamate + 2 H+ in the cytosol. N-Formyl-L-glutamate amidohydrolase (EC 3.5.1.68), encoded by WP_012885606.1.